Organism: Ligilactobacillus pobuzihii. Proteins placed by automatic annotation (unreviewed entries).

Member: thymidylate synthase (EC 2.1.1.45). Genes: thyA (IV66_GL000174, A0A0R2LR60)
  dUMP + (6R)-5,10-methylene-5,6,7,8-tetrahydrofolate = 7,8-dihydrofolate + dTMP [RHEA:12104]

Pathway: dTTP biosynthesis (pyrimidine metabolism) in Ligilactobacillus pobuzihii.
